MapMan bin: Protein biosynthesis > ribosome biogenesis > large ribosomal subunit (LSU) > LSU proteome > component RPL15
Species: Physcomitrium patens
Database: MapMan bin assignment (PLAZA 5.0)
Identifier: 17.1.2.1.16
Parent bin: Protein biosynthesis > ribosome biogenesis > large ribosomal subunit (LSU) > LSU proteome

Genes assigned to this bin (6):
Pp3c2_5780, Pp3c20_2640, LOC112294884, Pp3c14_22920, LOC112285779, LOC112295102
